Organism: [Brevibacterium] flavum. Proteins placed by automatic annotation (unreviewed entries).

Member: D-alanine--D-alanine ligase (EC 6.3.2.4). Genes: ddl (YH66_07025, A0A0F6Z5P0)
  2 D-alanine + ATP = D-alanyl-D-alanine + ADP + phosphate + H(+) [RHEA:11224]
Member: UDP-N-acetylmuramate dehydrogenase (EC 1.3.1.98). Genes: murB (YH66_02255, A0A0F6Z511)
  UDP-N-acetyl-alpha-D-muramate + NADP(+) = UDP-N-acetyl-3-O-(1-carboxyvinyl)-alpha-D-glucosamine + NADPH + H(+) [RHEA:12248]
Member: glutamate racemase (EC 5.1.1.3). Genes: murI (YH66_12605, A0A0F6Z7R0)
  L-glutamate = D-glutamate [RHEA:12813]
Member: UDP-N-acetylmuramoyl-L-alanine--D-glutamate ligase (EC 6.3.2.9). Genes: murD (YH66_10455, A0A0F6Z675)
  UDP-N-acetyl-alpha-D-muramoyl-L-alanine + D-glutamate + ATP = UDP-N-acetyl-alpha-D-muramoyl-L-alanyl-D-glutamate + ADP + phosphate + H(+) [RHEA:16429]
Member: UDP-N-acetylglucosamine 1-carboxyvinyltransferase (EC 2.5.1.7). Genes: murA (YH66_12855, A0A0F6SRQ1)
  phosphoenolpyruvate + UDP-N-acetyl-alpha-D-glucosamine = UDP-N-acetyl-3-O-(1-carboxyvinyl)-alpha-D-glucosamine + phosphate [RHEA:18681]
Member: UDP-N-acetylmuramate--L-alanine ligase (EC 6.3.2.8). Genes: murC (YH66_10440, A0A0F6Z6C4)
  UDP-N-acetyl-alpha-D-muramate + L-alanine + ATP = UDP-N-acetyl-alpha-D-muramoyl-L-alanine + ADP + phosphate + H(+) [RHEA:23372]
Member: UDP-N-acetylmuramoyl-L-alanyl-D-glutamate--2,6-diaminopimelate ligase (EC 6.3.2.13). Genes: murE (YH66_10470, A0A0F6SRH1)
  UDP-N-acetyl-alpha-D-muramoyl-L-alanyl-D-glutamate + meso-2,6-diaminopimelate + ATP = UDP-N-acetyl-alpha-D-muramoyl-L-alanyl-gamma-D-glutamyl-meso-2,6-diaminopimelate + ADP + phosphate + H(+) [RHEA:23676]
Member: peptidoglycan glycosyltransferase (EC 2.4.99.28). Genes: YH66_10450 (A0A0F6WQZ4)
  [GlcNAc-(1->4)-Mur2Ac(oyl-L-Ala-gamma-D-Glu-L-Lys-D-Ala-D-Ala)](n)-di-trans,octa-cis-undecaprenyl diphosphate + beta-D-GlcNAc-(1->4)-Mur2Ac(oyl-L-Ala-gamma-D-Glu-L-Lys-D-Ala-D-Ala)-di-trans,octa-cis-undecaprenyl diphosphate = [GlcNAc-(1->4)-Mur2Ac(oyl-L-Ala-gamma-D-Glu-L-Lys-D-Ala-D-Ala)](n+1)-di-trans,octa-cis-undecaprenyl diphosphate + di-trans,octa-cis-undecaprenyl diphosphate + H(+) [RHEA:23708]
Member: UDP-N-acetylmuramoyl-tripeptide--D-alanyl-D-alanine ligase (EC 6.3.2.10). Genes: murF (YH66_10465, A0A0F6WR61)
  D-alanyl-D-alanine + UDP-N-acetyl-alpha-D-muramoyl-L-alanyl-gamma-D-glutamyl-meso-2,6-diaminopimelate + ATP = UDP-N-acetyl-alpha-D-muramoyl-L-alanyl-gamma-D-glutamyl-meso-2,6-diaminopimeloyl-D-alanyl-D-alanine + ADP + phosphate + H(+) [RHEA:28374]
Member: phospho-N-acetylmuramoyl-pentapeptide-transferase (EC 2.7.8.13). Genes: mraY (YH66_10460, A0A0F6Z789)
  UDP-N-acetyl-alpha-D-muramoyl-L-alanyl-gamma-D-glutamyl-meso-2,6-diaminopimeloyl-D-alanyl-D-alanine + di-trans,octa-cis-undecaprenyl phosphate = di-trans,octa-cis-undecaprenyl diphospho-N-acetyl-alpha-D-muramoyl-L-alanyl-D-glutamyl-meso-2,6-diaminopimeloyl-D-alanyl-D-alanine + UMP [RHEA:28386]
Member: undecaprenyldiphospho-muramoylpentapeptide beta-N-acetylglucosaminyltransferase (EC 2.4.1.227). Genes: murG (YH66_10445, A0A0F6SRH0)
  di-trans,octa-cis-undecaprenyl diphospho-N-acetyl-alpha-D-muramoyl-L-alanyl-D-glutamyl-meso-2,6-diaminopimeloyl-D-alanyl-D-alanine + UDP-N-acetyl-alpha-D-glucosamine = di-trans,octa-cis-undecaprenyl diphospho-[N-acetyl-alpha-D-glucosaminyl-(1->4)]-N-acetyl-alpha-D-muramoyl-L-alanyl-D-glutamyl-meso-2,6-diaminopimeloyl-D-alanyl-D-alanine + UDP + H(+) [RHEA:31227]
Member: lipid II isoglutaminyl synthase (glutamine-hydrolyzing) (EC 6.3.5.13); glutaminase (EC 3.5.1.2). Genes: gatD (YH66_01435, A0A0F6Z428)
  beta-D-GlcNAc-(1->4)-Mur2Ac(oyl-L-Ala-gamma-D-Glu-L-Lys-D-Ala-D-Ala)-di-trans,octa-cis-undecaprenyl diphosphate + L-glutamine + ATP + H2O = beta-D-GlcNAc-(1->4)-Mur2Ac(oyl-L-Ala-D-isoglutaminyl-L-Lys-D-Ala-D-Ala)-di-trans,octa-cis-undecaprenyl diphosphate + L-glutamate + ADP + phosphate + H(+) [RHEA:57928]
  L-glutamine + H2O = L-glutamate + NH4(+) [RHEA:15889]
Member: lipid II isoglutaminyl synthase (glutamine-hydrolyzing) (EC 6.3.5.13). Genes: murT (YH66_01440, A0A0F6SQJ3)
  beta-D-GlcNAc-(1->4)-Mur2Ac(oyl-L-Ala-gamma-D-Glu-L-Lys-D-Ala-D-Ala)-di-trans,octa-cis-undecaprenyl diphosphate + L-glutamine + ATP + H2O = beta-D-GlcNAc-(1->4)-Mur2Ac(oyl-L-Ala-D-isoglutaminyl-L-Lys-D-Ala-D-Ala)-di-trans,octa-cis-undecaprenyl diphosphate + L-glutamate + ADP + phosphate + H(+) [RHEA:57928]
  beta-D-GlcNAc-(1->4)-Mur2Ac(oyl-L-Ala-gamma-D-O-P-Glu-L-Lys-D-Ala-D-Ala)-di-trans,octa-cis-undecaprenyl diphosphate + NH4(+) = beta-D-GlcNAc-(1->4)-Mur2Ac(oyl-L-Ala-D-isoglutaminyl-L-Lys-D-Ala-D-Ala)-di-trans,octa-cis-undecaprenyl diphosphate + phosphate + H(+) [RHEA:57932]
  beta-D-GlcNAc-(1->4)-Mur2Ac(oyl-L-Ala-gamma-D-Glu-L-Lys-D-Ala-D-Ala)-di-trans,octa-cis-undecaprenyl diphosphate + ATP = beta-D-GlcNAc-(1->4)-Mur2Ac(oyl-L-Ala-gamma-D-O-P-Glu-L-Lys-D-Ala-D-Ala)-di-trans,octa-cis-undecaprenyl diphosphate + ADP [RHEA:59488]
Other members. Genes: YH66_03080 (A0A0F6WPY4), YH66_12400 (A0A0F6Z6B1)

Pathway: peptidoglycan biosynthesis (cell wall biogenesis) in [Brevibacterium] flavum.
